Organism: Pisum sativum
Source: MapMan bin assignment (PLAZA 5.0)

Genes assigned to this bin (1):
- Psat6g240760

MapMan bin: RNA processing > pre-mRNA splicing > U2-type-intron-specific major spliceosome > U4/U6 U5 small nuclear ribonucleoprotein particle (snRNP) > protein factor (PRPF3)
Identifier: 16.2.1.5.3
Parent bin: RNA processing > pre-mRNA splicing > U2-type-intron-specific major spliceosome > U4/U6 U5 small nuclear ribonucleoprotein particle (snRNP)
